# Protein homeostasis > ubiquitin-proteasome system > 26S proteasome > 20S core particle > alpha-type components > component alpha type-3

Organism: Oryza sativa ssp. indica
Source: MapMan bin assignment (PLAZA 5.0)

Genes assigned to this bin (2):
- OsR498G0611686100.01
- OsR498G0611712500.01

Identifier: 19.2.5.1.1.3
Parent bin: Protein homeostasis > ubiquitin-proteasome system > 26S proteasome > 20S core particle > alpha-type components
